alpha-Linolenic acid metabolism - Bubalus bubalis (water buffalo)
KEGG pathway bbub00592
Organism: Bubalus bubalis (water buffalo) (Eukaryotes > Animals > Mammals > Artiodactyla)
Genes are placed on KEGG's reference pathway by orthology. The organism may not use every step.
Class: Metabolism > Lipid metabolism

Reactions
* OPC8-CoA => trans-2-Enoyl-OPC8-CoA. OPC8-CoA + FAD <=> trans-2-Enoyl-OPC8-CoA + FADH2 (R07888, EC 1.3.3.6). Catalysed by acyl-CoA oxidase: ACOX1 (102403281), ACOX3 (102416647).
* 3-Oxo-OPC8-CoA => OPC6-CoA. OPC6-CoA + Acetyl-CoA <=> CoA + 3-Oxo-OPC8-CoA (R07891, EC 2.3.1.16). Catalysed by acetyl-CoA acyltransferase 1: ACAA1 (102396359).
* OPC6-CoA => trans-2-Enoyl-OPC6-CoA. OPC6-CoA + FAD <=> trans-2-Enoyl-OPC6-CoA + FADH2 (R07892, EC 1.3.3.6). Catalysed by acyl-CoA oxidase: ACOX1, ACOX3.
* 3-Oxo-OPC6-CoA => OPC4-CoA. OPC4-CoA + Acetyl-CoA <=> CoA + 3-Oxo-OPC6-CoA (R07895, EC 2.3.1.16). Catalysed by acetyl-CoA acyltransferase 1: ACAA1.
* OPC4-CoA => trans-2-Enoyl-OPC4-CoA. OPC4-CoA + FAD <=> trans-2-Enoyl-OPC4-CoA + FADH2 (R07896, EC 1.3.3.6). Catalysed by acyl-CoA oxidase: ACOX1, ACOX3.
* 3-Oxo-OPC4-CoA => (+)-7-Isojasmonic acid CoA. (+)-7-Isojasmonic acid CoA + Acetyl-CoA <=> CoA + 3-Oxo-OPC4-CoA (R07899, EC 2.3.1.16). Catalysed by acetyl-CoA acyltransferase 1: ACAA1.
* (9Z,12Z,15Z)-Octadecatrienoic acid => Stearidonic acid. (9Z,12Z,15Z)-Octadecatrienoic acid + Reduced acceptor + Oxygen <=> Stearidonic acid + Acceptor + 2 H2O (R07861, EC 1.14.19.-). Catalysed by acyl-CoA 6-desaturase (Delta-6 desaturase): FADS2 (102405983).
* Phosphatidylcholine => (9Z,12Z,15Z)-Octadecatrienoic acid. Phosphatidylcholine + H2O <=> 1-Acyl-sn-glycero-3-phosphocholine + (9Z,12Z,15Z)-Octadecatrienoic acid (R07859, EC 3.1.1.4). Catalysed by secretory phospholipase A2: 102389829, PLA2G1B (102396041), PLA2G2C (102397173), PLA2G2F (102400416), 102400731, PLA2G5 (102401066), 102402212, 102402444, 102402530, PLA2G2E (102402859), 102402999, PLA2G3 (102407495), PLA2G12B (102413487), PLA2G12A (102416409), 123332249; phospholipase B1, membrane-associated: PLB1 (102397314); cytosolic phospholipase A2: PLA2G4A (102389740), PLA2G4F (102397348), PLA2G4D (102397889), PLA2G4E (102398203), 102398843; HRAS-like suppressor 3: 102390273, 102400403, 102400714, 112585204.
* Phosphatidylcholine => (9Z,12Z,15Z)-Octadecatrienoic acid. Phosphatidylcholine + H2O <=> 2-Acyl-sn-glycero-3-phosphocholine + (9Z,12Z,15Z)-Octadecatrienoic acid (R07860, EC 3.1.1.32). Catalysed by HRAS-like suppressor 3: 102390273, 102400403, 102400714, 112585204.
